# Psychrobacter sp. HD31

Carbohydrate-active enzymes of this genome, by CAZy family (locus or protein name [GenBank protein]).
Taxonomy ID: 3112003
Lineage: cellular organisms; Bacteria; Pseudomonadati; Pseudomonadota; Gammaproteobacteria; Moraxellales; Moraxellaceae; Psychrobacter; unclassified Psychrobacter
Glycoside Hydrolases (GH) in 8 proteins; GlycosylTransferases (GT) in 19 proteins; Carbohydrate Esterases (CE) in 1 proteins; Carbohydrate-Binding Modules (CBM) in 4 proteins

GH3
  VH441_08205 (NagZ) [XWW57935.1]
GH23
  VH441_08450 [XWW59159.1]
  VH441_08700 [XWW58032.1]
  VH441_08720 [XWW58035.1]
GH23+CBM50+CBM50+CBM50+CBM50+CBM50+CBM50+CBM50
  VH441_02395 [XWW58668.1]
GH103
  VH441_05805 [XWW57497.1]
  VH441_08625 (fragment) [XWW58017.1]
GH108
  VH441_07350 [XWW57779.1]
GT2
  VH441_02820 [XWW58749.1]
  VH441_09525 [XWW58184.1]
GT4
  VH441_02785 [XWW58742.1]
  VH441_00585 [XWW58330.1]
  VH441_02240 [XWW58640.1]
GT19
  VH441_01175 (LpxB) [XWW58434.1]
GT25
  VH441_02790 [XWW58743.1]
  VH441_02775 [XWW58740.1]
GT28
  VH441_09135 (MurG) [XWW59164.1]
GT30
  VH441_01870 [XWW58568.1]
GT51
  VH441_04175 (MtgA) [XWW59004.1]
  VH441_08475 [XWW57988.1]
  VH441_01960 (MrcB) [XWW58586.1]
GT73
  VH441_02770 [XWW58739.1]
GT107
  VH441_01080 [XWW58416.1]
GT107+GT107
  VH441_05350 [XWW57418.1]
GT119
  VH441_07865 (FtsW) [XWW57873.1]
  VH441_01775 (RodA) [XWW58549.1]
GTnc
  VH441_02795 [XWW58744.1]
CE11
  VH441_09165 (LpxC) (fragment) [XWW58118.1]
CBM50
  VH441_04660 [XWW59093.1]
  VH441_04375 (LysM) [XWW59041.1]
  VH441_04430 [XWW59051.1]